A KEGG organism pathway
Organism: Mycoplasmopsis gallinacea (Prokaryotes > Bacteria > Mycoplasmatota > Mycoplasmopsis)
Derived from the reference map by orthology, which does not show that the pathway is active here.
Only part of this genome's gene assignments is listed here.

Genes:
  dnaK (VO56_00810): molecular chaperone DnaK [K04043]

The pathway described above: Integrated stress response (ISR) signaling pathway - Mycoplasmopsis gallinacea
KEGG pathway mgb04156
Class: Cellular Processes > Cell growth and death
